# Brassinosteroid biosynthesis - Camellia sinensis (tea plant)
KEGG pathway csin00905
Organism: Camellia sinensis (tea plant) (Eukaryotes > Plants > Eudicots > Tea family)
Projected from a reference pathway through KEGG orthologs, so not all of it need apply to this organism.
Class: Metabolism > Metabolism of terpenoids and polyketides

Brassinosteroids are a group of plant steroid hormones that regulate growth and development. More than fifty naturally occurring brassinosteroids have been identified in a wide range of plant species. The most abundant and widely occurring brassinosteroids are C28 steroids, and among them brassinolide (BL) is the most biologically active. Plants have multiple pathways for biosynthesis of BL, which are derived from the steroid biosynthetic pathway. Two pathways from campestanol to castasterone (CS), C6 oxidation and the late-C6 oxidation pathways, operate in many plants. Another branching pathway, the early-C22 oxidation pathway, was demonstrated using a brassinosteroid-deficient mutant of Arabidopsis thaliana. Recently, a new shortcut pathway from campesterol to 6-deoxotyphasterol was demonstrated by a functional analysis of cytochrome P450 monooxygenases responsible for brassinosteroid biosynthesis. Thus, at least four pathways are involved in the biosynthesis of CS, and CS is further metabolized to BL by lactonization of the B ring.

[Castasterone biosynthesis, plants, campesterol => castasterone (module M00371, complete in this genome)]
Step 1: Campesterol => 22alpha-Hydroxy-campesterol. Campesterol + Oxygen + [Reduced NADPH---hemoprotein reductase] <=> 22alpha-Hydroxy-campesterol + [Oxidized NADPH---hemoprotein reductase] + H2O (R07445, EC 1.14.14.178). Catalysed by steroid 22S-hydroxylase: DWF4 (114274957); steroid 22S-hydroxylase: CYP724A1 (114316234), 114318951.
Step 2: 22alpha-Hydroxy-campesterol => (22S)-22-Hydroxycampest-4-en-3-one. 22alpha-Hydroxy-campesterol + [Reduced NADPH---hemoprotein reductase] + Oxygen <=> (22S)-22-Hydroxycampest-4-en-3-one + [Oxidized NADPH---hemoprotein reductase] + 2 H2O (R07446, EC 1.14.19.79). Catalysed by 3beta,22alpha-dihydroxysteroid 3-dehydrogenase: CPD (114303283).
Step 3: (22S)-22-Hydroxycampest-4-en-3-one => 22alpha-Hydroxy-5alpha-campestan-3-one. (22S)-22-Hydroxycampest-4-en-3-one + NADPH + H+ <=> 22alpha-Hydroxy-5alpha-campestan-3-one + NADP+ (R07447, EC 1.3.1.22). Catalysed by steroid 5-alpha-reductase: DET2 (114269481).
Step 4: 22alpha-Hydroxy-5alpha-campestan-3-one => 3-Dehydro-6-deoxoteasterone. 22alpha-Hydroxy-5alpha-campestan-3-one + [Reduced NADPH---hemoprotein reductase] + Oxygen <=> 3-Dehydro-6-deoxoteasterone + [Oxidized NADPH---hemoprotein reductase] + H2O (R07791, EC 1.14.14.147). Catalysed by 3-epi-6-deoxocathasterone 23-monooxygenase: ROT3 (114279029); 3-epi-6-deoxocathasterone 23-monooxygenase: 114270454, 114309759.
Step 5: 3-Dehydro-6-deoxoteasterone <=> 6-Deoxotyphasterol. Reaction R07473. No gene is listed for this step.
Step 6: 6-Deoxotyphasterol => 6-Deoxocastasterone. 6-Deoxotyphasterol + NADPH + H+ + Oxygen <=> 6-Deoxocastasterone + NADP+ + H2O (R07474, EC 1.14.-.-). Catalysed by typhasterol/6-deoxotyphasterol 2alpha-hydroxylase: 114307190.
Step 7: 6-Deoxocastasterone => 6alpha-Hydroxycastasterone. 6-Deoxocastasterone + Oxygen + [Reduced NADPH---hemoprotein reductase] <=> 6alpha-Hydroxycastasterone + H2O + [Oxidized NADPH---hemoprotein reductase] (R07450, EC 1.14.14.179). Catalysed by brassinosteroid 6-oxygenase: 114256381, 114306437.
Step 8: 6alpha-Hydroxycastasterone => Castasterone. 6alpha-Hydroxycastasterone + Oxygen + [Reduced NADPH---hemoprotein reductase] <=> Castasterone + 2 H2O + [Oxidized NADPH---hemoprotein reductase] (R07451, EC 1.14.14.179). Catalysed by brassinosteroid 6-oxygenase: 114256381, 114306437.

[Further reactions]
Campest-4-en-3-one => 5alpha-Campestan-3-one. Campest-4-en-3-one + NADPH + H+ <=> 5alpha-Campestan-3-one + NADP+ (R07429, EC 1.3.1.22). Catalysed by steroid 5-alpha-reductase: DET2.
5alpha-Campestan-3-one => 22alpha-Hydroxy-5alpha-campestan-3-one. 5alpha-Campestan-3-one + Oxygen + [Reduced NADPH---hemoprotein reductase] <=> 22alpha-Hydroxy-5alpha-campestan-3-one + [Oxidized NADPH---hemoprotein reductase] + H2O (R07453, EC 1.14.14.178). Catalysed by steroid 22S-hydroxylase: DWF4; steroid 22S-hydroxylase: CYP724A1, 114318951.
6-Deoxocathasterone => 6-Deoxoteasterone. 6-Deoxocathasterone + Oxygen <=> 6-Deoxoteasterone + H2O (R07448, EC 1.14.-.-). Catalysed by 3-epi-6-deoxocathasterone 23-monooxygenase: ROT3; 3-epi-6-deoxocathasterone 23-monooxygenase: 114270454, 114309759.
3-Dehydro-6-deoxoteasterone => 3-Dehydroteasterone. 3-Dehydro-6-deoxoteasterone + 2 Oxygen + 2 [Reduced NADPH---hemoprotein reductase] <=> 3-Dehydroteasterone + 3 H2O + 2 [Oxidized NADPH---hemoprotein reductase] (R07457, EC 1.14.14.179). Catalysed by brassinosteroid 6-oxygenase: 114256381, 114306437.
Typhasterol => Castasterone. Typhasterol + NADPH + H+ + Oxygen <=> Castasterone + NADP+ + H2O (R07470, EC 1.14.-.-). Catalysed by typhasterol/6-deoxotyphasterol 2alpha-hydroxylase: 114307190.
Brassinolide <=> 26-Hydroxybrassinolide (R09762, EC 1.14.-.-). Catalysed by PHYB activation tagged suppressor 1: 114276091, 114296604, 114309185.
Castasterone <=> 26-Hydroxycastasterone (R09761, EC 1.14.-.-). Catalysed by PHYB activation tagged suppressor 1: 114276091, 114296604, 114309185.
6-Deoxoteasterone => Teasterone. 6-Deoxoteasterone + 2 Oxygen + 2 [Reduced NADPH---hemoprotein reductase] <=> Teasterone + 3 H2O + 2 [Oxidized NADPH---hemoprotein reductase] (R07455, EC 1.14.14.179). Catalysed by brassinosteroid 6-oxygenase: 114256381, 114306437.
6-Deoxoteasterone <=> 3-Dehydro-6-deoxoteasterone. 6-Deoxoteasterone + [Reduced NADPH---hemoprotein reductase] + Oxygen <=> 3-Dehydro-6-deoxoteasterone + [Oxidized NADPH---hemoprotein reductase] + 2 H2O (R12965, EC 1.14.19.79). Catalysed by 3beta,22alpha-dihydroxysteroid 3-dehydrogenase: CPD.
3-epi-6-Deoxocathasterone => 6-Deoxotyphasterol. 3-epi-6-Deoxocathasterone + [Reduced NADPH---hemoprotein reductase] + Oxygen <=> 6-Deoxotyphasterol + [Oxidized NADPH---hemoprotein reductase] + H2O (R07792, EC 1.14.14.147). Catalysed by 3-epi-6-deoxocathasterone 23-monooxygenase: ROT3; 3-epi-6-deoxocathasterone 23-monooxygenase: 114270454, 114309759.
6-Deoxotyphasterol => Typhasterol. 6-Deoxotyphasterol + 2 Oxygen + 2 [Reduced NADPH---hemoprotein reductase] <=> Typhasterol + 3 H2O + 2 [Oxidized NADPH---hemoprotein reductase] (R07458, EC 1.14.14.179). Catalysed by brassinosteroid 6-oxygenase: 114256381, 114306437.
Campestanol => 6-Deoxocathasterone. Campestanol + Oxygen + [Reduced NADPH---hemoprotein reductase] <=> 6-Deoxocathasterone + [Oxidized NADPH---hemoprotein reductase] + H2O (R07454, EC 1.14.14.178). Catalysed by steroid 22S-hydroxylase: DWF4; steroid 22S-hydroxylase: CYP724A1, 114318951.
6-Oxocampestanol => Cathasterone. 6-Oxocampestanol + Oxygen + NADPH <=> Cathasterone + NADP+ + H2O (R07430, EC 1.14.13.-). Catalysed by steroid 22S-hydroxylase: DWF4.
Cathasterone => Teasterone. Cathasterone + Oxygen + Reduced acceptor <=> Teasterone + H2O + Acceptor (R07431, EC 1.14.-.-). Catalysed by 3-epi-6-deoxocathasterone 23-monooxygenase: ROT3; 3-epi-6-deoxocathasterone 23-monooxygenase: 114270454, 114309759.
Campest-4-en-3-one => (22S)-22-Hydroxycampest-4-en-3-one. Campest-4-en-3-one + Oxygen + [Reduced NADPH---hemoprotein reductase] <=> (22S)-22-Hydroxycampest-4-en-3-one + [Oxidized NADPH---hemoprotein reductase] + H2O (R07452, EC 1.14.14.178). Catalysed by steroid 22S-hydroxylase: DWF4; steroid 22S-hydroxylase: CYP724A1, 114318951.
(22S)-22-Hydroxycampest-4-en-3-one => (22R,23R)-22,23-Dihydroxy-campest-4-en-3-one. (22S)-22-Hydroxycampest-4-en-3-one + [Reduced NADPH---hemoprotein reductase] + Oxygen <=> (22R,23R)-22,23-Dihydroxy-campest-4-en-3-one + [Oxidized NADPH---hemoprotein reductase] + H2O (R07787, EC 1.14.14.147). Catalysed by 3-epi-6-deoxocathasterone 23-monooxygenase: ROT3; 3-epi-6-deoxocathasterone 23-monooxygenase: 114270454, 114309759.
22alpha-Hydroxy-campesterol => (22R,23R)-22,23-Dihydroxycampesterol. 22alpha-Hydroxy-campesterol + [Reduced NADPH---hemoprotein reductase] + Oxygen <=> (22R,23R)-22,23-Dihydroxycampesterol + [Oxidized NADPH---hemoprotein reductase] + H2O (R07786, EC 1.14.14.147). Catalysed by 3-epi-6-deoxocathasterone 23-monooxygenase: ROT3; 3-epi-6-deoxocathasterone 23-monooxygenase: 114270454, 114309759.

[Compounds on the reference map, across all species]
Campesterol; Brassinolide; Campest-4-en-3beta-ol; Campest-4-en-3-one; 5alpha-Campestan-3-one; Campestanol; 6alpha-Hydroxycampestanol; 6-Oxocampestanol; Cathasterone; Teasterone; 3-Dehydroteasterone; Typhasterol; Castasterone; 22alpha-Hydroxy-campesterol; (22S)-22-Hydroxycampest-4-en-3-one; 22alpha-Hydroxy-5alpha-campestan-3-one; 6-Deoxocathasterone; 6-Deoxoteasterone; 3-Dehydro-6-deoxoteasterone; 6-Deoxotyphasterol; 6-Deoxocastasterone; 6alpha-Hydroxycastasterone; 3-epi-6-Deoxocathasterone; (22R,23R)-22,23-Dihydroxycampesterol; (22R,23R)-22,23-Dihydroxy-campest-4-en-3-one; 7-Oxateasterone; 7-Oxatyphasterol; 26-Hydroxycastasterone; 26-Hydroxybrassinolide

[Modules complete in this genome]
Castasterone biosynthesis, plants, campesterol => castasterone (M00371)

[Related pathways]
Steroid biosynthesis
